Organism: Lotus japonicus
Source: MapMan bin assignment (MapMan store resource 543)

Genes assigned to this bin (1):
- lotjagi6g1v0230400_lc

MapMan bin: External stimuli response > pathogen > defense mechanisms > systemic acquired resistance (SAR) > regulatory protein (NPR1)
Identifier: 26.9.3.1.1
Parent bin: External stimuli response > pathogen > defense mechanisms > systemic acquired resistance (SAR)
